A KEGG organism pathway
Organism: Thermoleptolyngbya oregonensis (Prokaryotes > Bacteria > Cyanobacteriota > Thermoleptolyngbya)
Derived from the reference map by orthology, which does not show that the pathway is active here.

## Reaction sequence 1
1) GTP => (8S)-3',8-Cyclo-7,8-dihydroguanosine 5'-triphosphate. GTP + S-Adenosyl-L-methionine + Reduced acceptor <=> (8S)-3',8-Cyclo-7,8-dihydroguanosine 5'-triphosphate + 5'-Deoxyadenosine + L-Methionine + Acceptor (R09394, EC 4.1.99.22). Catalysed by GTP 3',8-cyclase: moaA (HNI00_04260).
2) (8S)-3',8-Cyclo-7,8-dihydroguanosine 5'-triphosphate => Precursor Z. (8S)-3',8-Cyclo-7,8-dihydroguanosine 5'-triphosphate + H2O <=> Precursor Z + Diphosphate (R11372, EC 4.6.1.17). Catalysed by cyclic pyranopterin monophosphate synthase: moaC (HNI00_20065).
3) Precursor Z => Molybdopterin. Precursor Z + 2 Thiocarboxy-[sulfur-carrier protein] <=> Molybdopterin + 2 Sulfur-carrier protein (R09395, EC 2.8.1.12). Catalysed by molybdopterin synthase catalytic subunit: HNI00_06475.
4) Molybdopterin => Adenylated molybdopterin. ATP + Molybdopterin <=> Diphosphate + Adenylated molybdopterin (R09726, EC 2.7.7.75). Catalysed by molybdopterin adenylyltransferase: HNI00_11600.
5) Adenylated molybdopterin => Molybdoenzyme molybdenum cofactor. Adenylated molybdopterin + Molybdate <=> Molybdoenzyme molybdenum cofactor + AMP + H2O (R09735, EC 2.10.1.1). Catalysed by molybdopterin molybdotransferase: HNI00_02830.

## Reaction sequence 2 (genes listed for only part of it)
1) GTP => Formamidopyrimidine nucleoside triphosphate. GTP + H2O <=> Formamidopyrimidine nucleoside triphosphate (R00428, EC 3.5.4.16). Catalysed by GTP cyclohydrolase IA: folE (HNI00_11425).
2) Formamidopyrimidine nucleoside triphosphate => 2,5-Diaminopyrimidine nucleoside triphosphate. Formamidopyrimidine nucleoside triphosphate + H2O <=> 2,5-Diaminopyrimidine nucleoside triphosphate + Formate (R05046, EC 3.5.4.16). Catalysed by GTP cyclohydrolase IA: folE.
3) 2,5-Diaminopyrimidine nucleoside triphosphate <=> 2,5-Diamino-6-(5'-triphosphoryl-3',4'-trihydroxy-2'-oxopentyl)-amino-4-oxopyrimidine (R05048, EC 3.5.4.16). Catalysed by GTP cyclohydrolase IA: folE.
4) 2,5-Diamino-6-(5'-triphosphoryl-3',4'-trihydroxy-2'-oxopentyl)-amino-4-oxopyrimidine => 7,8-Dihydroneopterin 3'-triphosphate. 7,8-Dihydroneopterin 3'-triphosphate + H2O <=> 2,5-Diamino-6-(5'-triphosphoryl-3',4'-trihydroxy-2'-oxopentyl)-amino-4-oxopyrimidine (R04639, EC 3.5.4.16). Catalysed by GTP cyclohydrolase IA: folE.
5) 7,8-Dihydroneopterin 3'-triphosphate => Dihydroneopterin phosphate. Reaction R04638. No gene is listed for this step.
6) Dihydroneopterin phosphate => 7,8-Dihydroneopterin. Reaction R04621. No gene is listed for this step.
7) 7,8-Dihydroneopterin => 6-(Hydroxymethyl)-7,8-dihydropterin. 7,8-Dihydroneopterin <=> Glycolaldehyde + 6-(Hydroxymethyl)-7,8-dihydropterin (R03504, EC 4.1.2.25). Catalysed by 7,8-dihydroneopterin aldolase/epimerase/oxygenase: folB (HNI00_19130).
8) 6-(Hydroxymethyl)-7,8-dihydropterin => 6-Hydroxymethyl-7,8-dihydropterin diphosphate. ATP + 6-(Hydroxymethyl)-7,8-dihydropterin <=> AMP + 6-Hydroxymethyl-7,8-dihydropterin diphosphate (R03503, EC 2.7.6.3). Catalysed by 2-amino-4-hydroxy-6-hydroxymethyldihydropteridine diphosphokinase: folK (HNI00_01180).
9) From the product of step 7: 6-(Hydroxymethyl)-7,8-dihydropterin => Dihydropteroate. 6-(Hydroxymethyl)-7,8-dihydropterin + 4-Aminobenzoate <=> Dihydropteroate + H2O (R03066, EC 2.5.1.15). Catalysed by dihydropteroate synthase: folP (HNI00_06085).
10) From the product of step 8: 6-Hydroxymethyl-7,8-dihydropterin diphosphate => Dihydropteroate. 6-Hydroxymethyl-7,8-dihydropterin diphosphate + 4-Aminobenzoate <=> Diphosphate + Dihydropteroate (R03067, EC 2.5.1.15). Catalysed by dihydropteroate synthase: folP.
11) Dihydropteroate => Dihydrofolate. ATP + Dihydropteroate + L-Glutamate <=> ADP + Orthophosphate + Dihydrofolate (R02237, EC 6.3.2.12, 6.3.2.17). Catalysed by dihydrofolate synthase / folylpolyglutamate synthase: HNI00_19625.
12) Dihydrofolate <=> Tetrahydrofolate. Reaction R00936 or R00939. No gene is listed for this step.

## Further reactions
* GTP => 2,5-Diamino-6-(5-phospho-D-ribosylamino)pyrimidin-4(3H)-one. GTP + 4 H2O <=> Formate + 2,5-Diamino-6-(5-phospho-D-ribosylamino)pyrimidin-4(3H)-one + 2 Orthophosphate (R00425, EC 3.5.4.25). Catalysed by 3,4-dihydroxy 2-butanone 4-phosphate synthase / GTP cyclohydrolase II: ribA (HNI00_19250).
* 7,8-Dihydroneopterin 3'-triphosphate => 6-Carboxy-5,6,7,8-tetrahydropterin. 7,8-Dihydroneopterin 3'-triphosphate + H2O <=> 6-Carboxy-5,6,7,8-tetrahydropterin + Acetaldehyde + Triphosphate (R09959, EC 4.1.2.50). Catalysed by 6-pyruvoyltetrahydropterin/6-carboxytetrahydropterin synthase: HNI00_05615.
* 7,8-Dihydroneopterin 3'-triphosphate => 6-Pyruvoyltetrahydropterin. 7,8-Dihydroneopterin 3'-triphosphate <=> 6-Pyruvoyltetrahydropterin + Triphosphate (R04286, EC 4.2.3.12). Catalysed by 6-pyruvoyltetrahydropterin/6-carboxytetrahydropterin synthase: HNI00_05615.
* 7,8-Dihydroneopterin => 7,8-Dihydroxanthopterin. 7,8-Dihydroneopterin + Oxygen <=> 7,8-Dihydroxanthopterin + Formate + Glycolaldehyde (R11037, EC 1.13.11.81). Catalysed by 7,8-dihydroneopterin aldolase/epimerase/oxygenase: folB.
* 7,8-Dihydroneopterin <=> 7,8-Dihydromonapterin (R11073, EC 5.1.99.8). Catalysed by 7,8-dihydroneopterin aldolase/epimerase/oxygenase: folB.
* Tetrahydrofolate <=> THF-L-glutamate. ATP + Tetrahydrofolate + L-Glutamate <=> ADP + Orthophosphate + THF-L-glutamate (R00942, EC 6.3.2.17). Catalysed by dihydrofolate synthase / folylpolyglutamate synthase: HNI00_19625.
* 4a-Hydroxytetrahydrobiopterin => Dihydrobiopterin. 4a-Hydroxytetrahydrobiopterin <=> Dihydrobiopterin + H2O (R04734, EC 4.2.1.96). Catalysed by 4a-hydroxytetrahydrobiopterin dehydratase: HNI00_01105, HNI00_01735.
* Molybdoenzyme molybdenum cofactor => Guanylyl molybdenum cofactor. Molybdoenzyme molybdenum cofactor + GTP <=> Guanylyl molybdenum cofactor + Diphosphate (R11581, EC 2.7.7.77). Catalysed by molybdenum cofactor guanylyltransferase: HNI00_21165.
* Chorismate => 4-Amino-4-deoxychorismate. Chorismate + L-Glutamine <=> 4-Amino-4-deoxychorismate + L-Glutamate (R01716, EC 2.6.1.85). Catalysed by para-aminobenzoate synthetase / 4-amino-4-deoxychorismate lyase: pabB (HNI00_12155).
* 4-Amino-4-deoxychorismate => 4-Aminobenzoate. 4-Amino-4-deoxychorismate <=> 4-Aminobenzoate + Pyruvate (R05553, EC 4.1.3.38). Catalysed by para-aminobenzoate synthetase / 4-amino-4-deoxychorismate lyase: pabB.
* THF-polyglutamate <=> THF-polyglutamate. ATP + THF-polyglutamate(n) + L-Glutamate <=> ADP + Orthophosphate + THF-polyglutamate(n+1) (R04241, EC 6.3.2.17). Catalysed by dihydrofolate synthase / folylpolyglutamate synthase: HNI00_19625.

Name of this pathway: Folate biosynthesis - Thermoleptolyngbya oregonensis
KEGG pathway tog00790
Class: Metabolism > Metabolism of cofactors and vitamins

## Modules complete in this genome
* Molybdenum cofactor biosynthesis, GTP => molybdenum cofactor (M00880)
